Galactose metabolism in Massilia aurea

Class: Carbohydrate metabolism. Proteins placed by automatic annotation (unreviewed entries).

Member: galactokinase (EC 2.7.1.6). Genes: galK (NM04_10670, A0A422QLB7)
  alpha-D-galactose + ATP = alpha-D-galactose 1-phosphate + ADP + H(+) [RHEA:13553]
Member: UDP-glucose--hexose-1-phosphate uridylyltransferase (EC 2.7.7.12). Genes: NM04_22055 (A0A422QFC1), NM04_10675 (A0A422QLB6), HD842_000211 (A0A7W9U6Y7)
  alpha-D-galactose 1-phosphate + UDP-alpha-D-glucose = alpha-D-glucose 1-phosphate + UDP-alpha-D-galactose [RHEA:13989]
Member: UDP-glucose 4-epimerase (EC 5.1.3.2). Genes: NM04_06595 (A0A422QP66), HD842_000371 (A0A7W9U606)
  UDP-alpha-D-glucose = UDP-alpha-D-galactose [RHEA:22168]
